Viral life cycle - HIV-1 - Hahella aquimaris
KEGG pathway hahh03250
Organism: Hahella aquimaris (Prokaryotes > Bacteria > other Gammaproteobacteria > Hahella)
The steps and any description are KEGG's general ones. This genome's genes are matched to them by orthology.
Class: Genetic Information Processing > Information processing in viruses

Genes:
  O5O45_04085: peptidylprolyl isomerase [K03767; EC 5.2.1.8]
